Organism: Paenibacillus aquistagni. Proteins placed by automatic annotation (unreviewed entries).

Member: coproporphyrinogen III oxidase (coproporphyrin-forming) (EC 1.3.3.15). Genes: SAMN06295960_3544 (A0A1X7LIJ4)
  coproporphyrinogen III + 3 O2 = coproporphyrin III + 3 H2O2 [RHEA:43436]
Member: coproporphyrin ferrochelatase (EC 4.99.1.9). Genes: cpfC (SAMN06295960_3545, A0A1X7LKA5), cpfC (SAMN06295960_4752, A0A1X7LXK4)
  Fe-coproporphyrin III + 2 H(+) = coproporphyrin III + Fe(2+) [RHEA:49572]

Pathway: protoheme biosynthesis (porphyrin-containing compound metabolism) in Paenibacillus aquistagni.
